L-tyrosine biosynthesis in Paenibacillus faecis

Class: Amino-acid biosynthesis. Proteins placed by automatic annotation (unreviewed entries).

Sub-pathway: (4-hydroxyphenyl)pyruvate from prephenate (NAD(+) route)
Step 1 of 1: prephenate dehydrogenase (EC 1.3.1.12). Genes: FRY98_11690 (A0A5D0CTY5)
  prephenate + NAD(+) = 3-(4-hydroxyphenyl)pyruvate + CO2 + NADH [RHEA:13869]
